Pathway: Sulfur metabolism - Achromobacter spanius
KEGG pathway asw00920
Organism: Achromobacter spanius (Prokaryotes > Bacteria > Betaproteobacteria > Achromobacter)
Genes are placed on KEGG's reference pathway by orthology. The organism may not use every step.
Class: Metabolism > Energy metabolism

[Assimilatory sulfate reduction, sulfate => H2S (module M00176, partly present)]
Step 1: Sulfate <=> Adenylyl sulfate. ATP + Sulfate <=> Diphosphate + Adenylyl sulfate (R00529, EC 2.7.7.4). Catalysed by sulfate adenylyltransferase subunit 1: CVS48_27370; sulfate adenylyltransferase subunit 2: CVS48_27375.
Step 2: Adenylyl sulfate => 3'-Phosphoadenylyl sulfate. Reaction R00509. No gene is listed for this step.
Step 3: 3'-Phosphoadenylyl sulfate => Sulfite. Thioredoxin + 3'-Phosphoadenylyl sulfate <=> Thioredoxin disulfide + Sulfite + Adenosine 3',5'-bisphosphate (R02021, EC 1.8.4.8). Catalysed by phosphoadenosine phosphosulfate reductase: CVS48_27380.
Step 4: Sulfite <=> Hydrogen sulfide. Hydrogen sulfide + 3 NADP+ + 3 H2O <=> Sulfite + 3 NADPH + 3 H+ (R00858, EC 1.8.1.2). Catalysed by sulfite reductase (NADPH) flavoprotein alpha-component: CVS48_22665; sulfite reductase (NADPH) hemoprotein beta-component: CVS48_09140.

[Dimethylsulfoniopropionate (DMSP) degradation, demethylation pathway, DMSP => methanethiol (module M00990, partly present)]
Step 1: S,S-Dimethyl-beta-propiothetin => 3-(Methylthio)propanoate. Reaction R10333. No gene is listed for this step.
Step 2: 3-(Methylthio)propanoate => 3-(Methylthio)propanoyl-CoA. ATP + 3-(Methylthio)propanoate + CoA <=> AMP + Diphosphate + 3-(Methylthio)propanoyl-CoA (R10820, EC 6.2.1.44). Catalysed by 3-(methylthio)propionyl---CoA ligase: CVS48_01195, CVS48_15570.
Step 3: 3-(Methylthio)propanoyl-CoA => 3-(Methylthio)acryloyl-CoA. 3-(Methylthio)propanoyl-CoA + Acceptor <=> 3-(Methylthio)acryloyl-CoA + Reduced acceptor (R11130, EC 1.3.99.41). Catalysed by 3-(methylsulfanyl)propanoyl-CoA dehydrogenase: CVS48_15565, CVS48_27410.
Step 4: 3-(Methylthio)acryloyl-CoA => Methanethiol + Acetaldehyde. Reaction R10936. No gene is listed for this step.

[Further reactions]
- L-Serine => O-Acetyl-L-serine. L-Serine + Acetyl-CoA <=> O-Acetyl-L-serine + CoA (R00586, EC 2.3.1.30). Catalysed by serine O-acetyltransferase: CVS48_23720.
- Thiosulfate => Tetrathionate. 2 Thiosulfate + 2 Ferricytochrome c <=> Tetrathionate + 2 Ferrocytochrome c (R00029, EC 1.8.2.2). Catalysed by thiosulfate dehydrogenase: CVS48_19565.
- Sulfite => Sulfate. Sulfite + Oxygen + H2O <=> Sulfate + Hydrogen peroxide (R00533, EC 1.8.3.1). Catalysed by sulfite oxidase: CVS48_11285.
- Thiosulfate => Sulfite. Thiosulfate + Cyanide ion <=> Sulfite + Thiocyanate (R01931, EC 2.8.1.1). Catalysed by thiosulfate/3-mercaptopyruvate sulfurtransferase: CVS48_11625, CVS48_27085.
- Tetrathionate => Thiosulfate. Tetrathionate + 2 e- <=> 2 Thiosulfate (R10150). Catalysed by tetrathionate reductase subunit A: CVS48_15700; tetrathionate reductase subunit B: CVS48_15690; tetrathionate reductase subunit C: CVS48_15695.
- L-Homoserine => O-Succinyl-L-homoserine. Succinyl-CoA + L-Homoserine <=> CoA + O-Succinyl-L-homoserine (R01777, EC 2.3.1.46). Catalysed by homoserine O-acetyltransferase/O-succinyltransferase: CVS48_03840.
- Alkanesulfonate => Sulfite. Alkanesulfonate + Reduced FMN + Oxygen <=> Aldehyde + FMN + Sulfite + H2O (R07210, EC 1.14.14.5). Catalysed by FMN reductase: msuE (CVS48_20905).
- Methanesulfonic acid => Sulfite. Methanesulfonic acid + Reduced FMN + Oxygen <=> FMN + Sulfite + H2O + Formaldehyde (R10206, EC 1.14.14.34, 1.14.14.5). Catalysed by FMN reductase: msuE.

[Other genes on the map]
- CVS48_27400: sulfate transporter subunit [K23163]
- cysT (CVS48_27395): sulfate ABC transporter permease subunit CysT [K02046]
- cysW (CVS48_27390): sulfate ABC transporter permease subunit CysW [K02047]
- CVS48_27385: sulfate ABC transporter ATP-binding protein [K02045; EC 7.3.2.3]
- CVS48_15930: taurine ABC transporter substrate-binding protein [K15551]
- CVS48_15925: ABC transporter permease [K15552]
- CVS48_05730: ABC transporter substrate-binding protein [K15553]
- CVS48_13745: ABC transporter substrate-binding protein [K15553]
- CVS48_05740: ABC transporter permease [K15554]
- CVS48_13755: ABC transporter permease [K15554]
- CVS48_05735: ABC transporter ATP-binding protein [K15555; EC 7.6.2.14]
- CVS48_13750: mannosyltransferase [K15555; EC 7.6.2.14]
